Polyprenyl Metabolism in Coprothermobacter platensis DSM 11748
Subsystem of EMBL GEMs Coprothermobacter platensis DSM 11748, a genome-scale metabolic model of Coprothermobacter platensis DSM 11748. It holds 4 reactions and 1 gene.
The model file names no subsystems; reactions are grouped by the subsystem or pathway that their identifiers have in BiGG, VMH, KEGG or MetaCyc, so a group may be only a fragment of its pathway.

- Farnesyl diphosphate + 7 Isopentenyl diphosphate → 7 Diphosphate + (E,E,E,E,E,E,E,Z,Z) Decaprenyl diphosphate in the cytosol. DCPDPS, no gene assigned.
- Isopentenyl diphosphate + (E,E,E,E,E,E,E,Z,Z) Decaprenyl diphosphate → Diphosphate + Undecaprenyl diphosphate in the cytosol. UDPDPS2, encoded by WP_018963393.1.
- Farnesyl diphosphate + 7 Isopentenyl diphosphate → 7 Diphosphate + All trans Decaprenyl diphosphate in the cytosol. Decaprenyl synthase (EC 2.5.1.91), no gene assigned.
- Isopentenyl diphosphate + All trans Decaprenyl diphosphate → Diphosphate + Undecaprenyl diphosphate in the cytosol. Undecaprenyl-diphosphate synthase, encoded by WP_018963393.1.